Tetrahydrofolate interconversion in Amphritea japonica ATCC BAA-1530

Class: One-carbon metabolism. Proteins placed by automatic annotation (unreviewed entries).

Member: glycine hydroxymethyltransferase (EC 2.1.2.1). Genes: glyA (AMJAP_0314, A0A7R6PK04), glyA (AMJAP_2288, A0A7R6PP16), glyA (AMJAP_2411, A0A7R6STR9)
  (6R)-5,10-methylene-5,6,7,8-tetrahydrofolate + glycine + H2O = (6S)-5,6,7,8-tetrahydrofolate + L-serine [RHEA:15481]
Member: formate--tetrahydrofolate ligase (EC 6.3.4.3). Genes: fhs (AMJAP_0084, A0A7R6P897)
  (6S)-5,6,7,8-tetrahydrofolate + formate + ATP = (6R)-10-formyltetrahydrofolate + ADP + phosphate [RHEA:20221]
Member: methenyltetrahydrofolate cyclohydrolase (EC 3.5.4.9); methylenetetrahydrofolate dehydrogenase (NADP(+)) (EC 1.5.1.5). Genes: folD (AMJAP_1557, A0A7R6P9Z8), folD (AMJAP_2491, A0A7R6PMK9)
  (6R)-5,10-methenyltetrahydrofolate + H2O = (6R)-10-formyltetrahydrofolate + H(+) [RHEA:23700]
  (6R)-5,10-methylene-5,6,7,8-tetrahydrofolate + NADP(+) = (6R)-5,10-methenyltetrahydrofolate + NADPH [RHEA:22812]
